Organism: Chara braunii
Source: MapMan bin assignment (PLAZA 5.0)

Genes assigned to this bin (1):
- CBR_g5647

MapMan bin: Protein translocation > nucleus > nucleocytoplasmic transport > nuclear pore complex (NPC) > inner ring > scaffold nucleoporin (NUP188)
Identifier: 23.5.1.1.2.2
Parent bin: Protein translocation > nucleus > nucleocytoplasmic transport > nuclear pore complex (NPC) > inner ring
